Pyrimidine metabolism in Atopobacter phocae ATCC BAA 285
Subsystem of EMBL GEMs Atopobacter phocae ATCC BAA 285, a genome-scale metabolic model of Atopobacter phocae ATCC BAA 285. It holds 3 reactions and 2 genes.
The model file names no subsystems; reactions are grouped by the subsystem or pathway that their identifiers have in BiGG, VMH, KEGG or MetaCyc, so a group may be only a fragment of its pathway.

- Cytosine + Alpha-D-Ribose 1-phosphate → Cytidine + Phosphate in the cytosol. Pyrimidine-nucleoside phosphorylase (cytosine) (EC 2.4.2.2), encoded by WP_025729112.1.
- Cytidine + ITP → CMP + H+ + IDP in the cytosol. ITP:cytidine 5'-phosphotransferase (EC 2.7.1.48), encoded by WP_025727936.1.
- ITP + Uridine → H+ + IDP + UMP in the cytosol. Uridine kinase (ITP:Uridine) (EC 2.7.1.48), encoded by WP_025727936.1.